# Flagellar assembly - Alistipes onderdonkii subsp. vulgaris
KEGG pathway aok02040
Organism: Alistipes onderdonkii subsp. vulgaris (Prokaryotes > Bacteria > Bacteroidota > Alistipes)
Genes are placed on KEGG's reference pathway by orthology. The organism may not use every step.
Class: Cellular Processes > Cell motility

[Genes]
- A3BBH6_20070: RNA polymerase sigma factor RpoD [K03086]
- rpoN (A3BBH6_03790): RNA polymerase sigma-54 factor [K03092]
